One subsystem of EMBL GEMs Mycobacterium mantenii DSM 45255, a genome-scale metabolic model of Mycobacterium mantenii DSM 45255: 9 reactions and 5 genes.
The model file names no subsystems; reactions are grouped by the subsystem or pathway that their identifiers have in BiGG, VMH, KEGG or MetaCyc, so a group may be only a fragment of its pathway.

1. Benzyl alcohol dehydrogenase, EC 1.1.1.90
   NAD+ + Benzyl alcohol ⇌ H+ + NADH + Benzaldehyde  (cytosol)
   Genes: WP_083095351.1 or WP_083098994.1

2. Benzaldehyde dehydrogenase, EC 1.2.1.29
   H2O + NAD+ + Benzaldehyde → 2 H+ + NADH + Benzoate  (cytosol)

3. Succinyl:benzoate CoA transferase
   4 H+ + Succinyl-CoA + Benzoate ⇌ Succinate + Benzoyl-CoA  (cytosol)
   Genes: WP_083095993.1

4. Benzylsuccinate CoA-transferase, EC 2.8.3.15
   Succinyl-CoA + Benzylsuccinate ⇌ Succinate + Benzylsuccinyl-CoA  (cytosol)

5. Succinyl:4-hydroxybenzoate CoA transferase
   4-Hydroxybenzoate + Succinyl-CoA ⇌ Succinate + 4 hydroxybenoyl CoA  (cytosol)
   Genes: WP_083095993.1

6. Benzylsuccinyl-CoA dehydrogenase
   FADH2 + E-Phenylitaconyl-CoA → FAD + Benzylsuccinyl-CoA  (cytosol)
   Genes: WP_083097309.1

7. Benzylsuccinate synthase, EC 4.1.99.11
   Fumarate + Toluene ⇌ Benzylsuccinate  (cytosol)

8. Phenylitaconyl-CoA hydratase, EC 4.2.1.-
   H2O + E-Phenylitaconyl-CoA ⇌ (Hydroxymethylphenyl)succinyl-CoA  (cytosol)
   Genes: WP_083092580.1

9. 2-[hydroxy(phenyl)methyl]-succinyl-CoA dehydrogenase
   NAD+ + (Hydroxymethylphenyl)succinyl-CoA ⇌ H+ + NADH + O-Succinylbenzoyl-CoA  (cytosol)

Genes: WP_083095351.1, WP_083098994.1, WP_083097309.1, WP_083092580.1, WP_083095993.1

Subsystem: Aromatic Compound degradation